Riboflavin biosynthesis in Alkalibacterium thalassium

Class: Cofactor biosynthesis. Proteins placed by automatic annotation (unreviewed entries).

Sub-pathway: 2-hydroxy-3-oxobutyl phosphate from D-ribulose 5-phosphate
Step 1 of 1: 3,4-dihydroxy-2-butanone-4-phosphate synthase (EC 4.1.99.12); GTP cyclohydrolase II (EC 3.5.4.25). Genes: ribBA (SAMN04488098_10108, A0A1G8YIJ8)
  D-ribulose 5-phosphate = (2S)-2-hydroxy-3-oxobutyl phosphate + formate + H(+) [RHEA:18457]
  GTP + 4 H2O = 2,5-diamino-6-hydroxy-4-(5-phosphoribosylamino)-pyrimidine + formate + 2 phosphate + 3 H(+) [RHEA:23704]

Sub-pathway: 5-amino-6-(D-ribitylamino)uracil from GTP
Step 2 of 4: diaminohydroxyphosphoribosylaminopyrimidine deaminase (EC 3.5.4.26); 5-amino-6-(5-phosphoribosylamino)uracil reductase (EC 1.1.1.193). Genes: SAMN04488098_101010 (A0A1G8YJ08)
  2,5-diamino-6-hydroxy-4-(5-phosphoribosylamino)-pyrimidine + H2O + H(+) = 5-amino-6-(5-phospho-D-ribosylamino)uracil + NH4(+) [RHEA:21868]
  5-amino-6-(5-phospho-D-ribitylamino)uracil + NADP(+) = 5-amino-6-(5-phospho-D-ribosylamino)uracil + NADPH + H(+) [RHEA:17845]

Sub-pathway: riboflavin from 2-hydroxy-3-oxobutyl phosphate and 5-amino-6-(D-ribitylamino)uracil
Step 1 of 2: 6,7-dimethyl-8-ribityllumazine synthase (EC 2.5.1.78). Genes: ribH (SAMN04488098_10107, A0A1G8YJB2)
  (2S)-2-hydroxy-3-oxobutyl phosphate + 5-amino-6-(D-ribitylamino)uracil = 6,7-dimethyl-8-(1-D-ribityl)lumazine + phosphate + 2 H2O + H(+) [RHEA:26152]
